# Homologous recombination - Fusarium pseudograminearum
KEGG pathway fpu03440
Organism: Fusarium pseudograminearum (Eukaryotes > Fungi > Ascomycetes > Sordariomycetes)
Genes are placed on KEGG's reference pathway by orthology. The organism may not use every step.
Class: Genetic Information Processing > Replication and repair

[Interactions and regulation (reference wiring, genes placed by orthology)]
  FPSE_00323 [RAD50] binds FPSE_11460 [MRE11].

[Genes]
  FPSE_00323: hypothetical protein [K10866; EC 3.6.-.-]
  FPSE_11460: hypothetical protein [K10865]
  FPSE_05184: hypothetical protein [K04728; EC 2.7.11.1]
  FPSE_11616: hypothetical protein [K10958]
  FPSE_02614: hypothetical protein [K07466]
  FPSE_04332: hypothetical protein [K10739]
  FPSE_05637: hypothetical protein [K04482]
  FPSE_02653: hypothetical protein [K10873]
  FPSE_10614: hypothetical protein [K10875; EC 5.6.2.-]
  FPSE_03209: hypothetical protein [K02327; EC 2.7.7.7]
  FPSE_03221: hypothetical protein [K02328]
  FPSE_08730: hypothetical protein [K03504]
  FPSE_02940: hypothetical protein [K03505]
  FPSE_01246: hypothetical protein [K10901; EC 5.6.2.4]
  FPSE_01529: hypothetical protein [K03165; EC 5.6.2.1]
  FPSE_01031: hypothetical protein [K08991; EC 3.1.22.-]
  FPSE_11469: hypothetical protein [K10882; EC 3.1.22.-]
